Organism: Salvia bowleyana
Source: MapMan bin assignment (PLAZA 5.0)

Genes assigned to this bin (6):
SalBow1G3779 SalBow1G8384 SalBow2G0794 SalBow3G0022 SalBow3G3158 SalBow6G3293

MapMan bin: Cell wall organisation > Casparian strip formation > lignin polymerization scaffold protein (CASP)
Identifier: 21.10.3
Parent bin: Cell wall organisation > Casparian strip formation
